Glyoxylate and dicarboxylate metabolism - Terrilactibacillus sp. S3-3
KEGG pathway tei00630
Organism: Terrilactibacillus sp. S3-3 (Prokaryotes > Bacteria > Bacilli > Terrilactibacillus)
Genes are placed on KEGG's reference pathway by orthology. The organism may not use every step.
Class: Metabolism > Carbohydrate metabolism

## Reactions
* Acetyl-CoA => Acetoacetyl-CoA. 2 Acetyl-CoA <=> CoA + Acetoacetyl-CoA (R00238, EC 2.3.1.9). Catalysed by acetyl-CoA C-acetyltransferase: QS257_00210, QS257_17215.
* (S)-Malate <=> Oxaloacetate. (S)-Malate + NAD+ <=> Oxaloacetate + NADH + H+ (R00342, EC 1.1.1.37). Catalysed by malate dehydrogenase: mdh (QS257_07505).
* L-Glutamate => L-Glutamine. ATP + L-Glutamate + Ammonia <=> ADP + Orthophosphate + L-Glutamine (R00253, EC 6.3.1.2). Catalysed by glutamine synthetase: glnA (QS257_12950).
* Acetate => Acetyl-CoA. ATP + Acetate + CoA <=> AMP + Diphosphate + Acetyl-CoA (R00235, EC 6.2.1.1). Catalysed by acetyl-CoA synthetase: QS257_19960.

## Compounds on the reference map, across all species
Oxygen; CO2; Ammonia; Pyruvate; Acetyl-CoA; L-Glutamate; 2-Oxoglutarate; Hydrogen peroxide; Acetate; Oxaloacetate; Glycine; Succinate; Glyoxylate; Formate; L-Glutamine; L-Serine; Succinyl-CoA; Propanoyl-CoA; Glycerone phosphate; Butanoyl-CoA; (S)-Malate; Citrate; Glycolate; Hydroxypyruvate; 3-Phospho-D-glycerate; Oxalate; D-Glycerate; Glycolaldehyde; Isocitrate; Oxalyl-CoA; Acetoacetyl-CoA; cis-Aconitate; meso-Tartaric acid; 2-Phospho-D-glycerate; (S)-Methylmalonyl-CoA; Formyl-CoA; Crotonoyl-CoA; Pentanoyl-CoA; (R,R)-Tartaric acid; Dihydroxyfumarate; 2-Phosphoglycolate; 4-Hydroxy-2-oxoglutarate; 2-Hydroxy-3-oxopropanoate; D-Ribulose 1,5-bisphosphate; (R)-Methylmalonyl-CoA; Ethylene glycol; Mesaconate; 3-Ethylmalate; 3-Oxalomalate; 3-Propylmalate; Formyl phosphate; 2-Hydroxy-3-oxoadipate; 2-Hydroxy-3-oxosuccinate; trans-2,3-Epoxysuccinate; (R)-3-Hydroxybutanoyl-CoA; L-threo-3-Methylaspartate; L-Malyl-CoA; L-erythro-3-Methylmalyl-CoA; 2-Methylfumaryl-CoA; N-Formylderivatives; (2S)-Ethylmalonyl-CoA; (2S)-Methylsuccinyl-CoA; (2R)-Ethylmalonyl-CoA; D-Ribulose 1-phosphate

## Related pathways
* Glycolysis / Gluconeogenesis; Citrate cycle (TCA cycle); Pentose phosphate pathway; Ascorbate and aldarate metabolism; Fatty acid degradation; Purine metabolism; Alanine, aspartate and glutamate metabolism; Glycine, serine and threonine metabolism; Pyruvate metabolism; Carbon fixation by Calvin cycle; Nitrogen metabolism
